Starch and sucrose metabolism - Pseudomonas atacamensis
KEGG pathway pata00500
Organism: Pseudomonas atacamensis (Prokaryotes > Bacteria > other Gammaproteobacteria > Pseudomonas)
Derived from the reference map by orthology, which does not show that the pathway is active here.
Only part of this genome's gene assignments is listed here.
Class: Metabolism > Carbohydrate metabolism

## Trehalose biosynthesis, D-glucose-1P => trehalose (module M00565, partly present)
1. D-Glucose 1-phosphate => ADP-glucose. Reaction R00948.
2. ADP-glucose => Amylose. ADP-glucose + Amylose <=> ADP + Amylose (R02421, EC 2.4.1.21). Catalysed by starch synthase: glgA (JWU58_14050).
3. Amylose <=> Starch (R02110, EC 2.4.1.18). Catalysed by 1,4-alpha-glucan branching enzyme: glgB (JWU58_14115).
4. Starch => Maltodextrin. Starch + n H2O <=> (n+1) Maltodextrin (R11261, EC 3.2.1.68). Catalysed by isoamylase: glgX (JWU58_14075).
5. Maltodextrin <=> 1-alpha-D-[(1->4)-alpha-D-Glucosyl](n-1)-alpha-D-glucopyranoside (R01824, EC 5.4.99.15). Catalysed by (1->4)-alpha-D-glucan 1-alpha-D-glucosylmutase: JWU58_14065.
6. 1-alpha-D-[(1->4)-alpha-D-Glucosyl](n-1)-alpha-D-glucopyranoside => alpha,alpha-Trehalose. 1-alpha-D-[(1->4)-alpha-D-Glucosyl](n-1)-alpha-D-glucopyranoside + H2O <=> alpha,alpha-Trehalose + Maltodextrin (R11256, EC 3.2.1.141). Catalysed by maltooligosyltrehalose trehalohydrolase: treZ (JWU58_14055).

## Glycogen degradation, glycogen => glucose-6P (module M00855, partly present)
1. Starch => D-Glucose 1-phosphate. Starch + Orthophosphate <=> Amylose + D-Glucose 1-phosphate (R02111, EC 2.4.1.1). Catalysed by glycogen phosphorylase: JWU58_25640; 4-alpha-glucanotransferase: malQ (JWU58_14060).
2. D-Glucose 1-phosphate <=> D-Glucose 6-phosphate (R08639, EC 5.4.2.2). Catalysed by phosphoglucomutase: JWU58_12955; phosphomannomutase / phosphoglucomutase: JWU58_01455.

## Further reactions
D-Glucose 1-phosphate => UDP-glucose. UTP + D-Glucose 1-phosphate <=> Diphosphate + UDP-glucose (R00289, EC 2.7.7.9). Catalysed by UTP--glucose-1-phosphate uridylyltransferase: galU (JWU58_09635), galU (JWU58_12550).
D-Glucose 1-phosphate => CDP-glucose. CTP + D-Glucose 1-phosphate <=> Diphosphate + CDP-glucose (R00956, EC 2.7.7.33). Catalysed by glucose-1-phosphate cytidylyltransferase: rfbF (JWU58_20085).
D-Glucose => D-Glucose 6-phosphate. ATP + D-Glucose <=> ADP + D-Glucose 6-phosphate (R00299, EC 2.7.1.2). Catalysed by glucokinase: JWU58_07110.
D-Glucose 6-phosphate <=> D-Fructose 6-phosphate (R00771, EC 5.3.1.9). Catalysed by glucose-6-phosphate isomerase: pgi (JWU58_04965).
alpha,alpha'-Trehalose 6-phosphate => D-Glucose + D-Glucose 6-phosphate. H2O + alpha,alpha'-Trehalose 6-phosphate <=> D-Glucose + D-Glucose 6-phosphate (R00837, EC 3.2.1.93). Catalysed by trehalose-6-phosphate hydrolase: treC (JWU58_06095).
alpha,alpha-Trehalose => alpha,alpha'-Trehalose 6-phosphate. alpha,alpha-Trehalose + Protein N(pi)-phospho-L-histidine <=> alpha,alpha'-Trehalose 6-phosphate + Protein histidine (R02780, EC 2.7.1.201). Catalysed by trehalose PTS system EIIBC or EIIBCA component: treP (JWU58_06090).
Cellobiose => D-Glucose. Cellobiose + H2O <=> 2 D-Glucose (R00306, EC 3.2.1.21). Catalysed by beta-glucosidase: bglX (JWU58_21090).
Cellodextrin => Cellobiose + D-Glucose. Cellodextrin + (n-2) H2O <=> (n-2) D-Glucose + Cellobiose (R02887, EC 3.2.1.21). Catalysed by beta-glucosidase: bglX.
Starch <=> Dextrin + Maltose (R02112, EC 3.2.1.1). Catalysed by maltose alpha-D-glucosyltransferase / alpha-amylase: treS (JWU58_14120).
Maltose <=> alpha,alpha-Trehalose (R01557, EC 5.4.99.16). Catalysed by maltose alpha-D-glucosyltransferase / alpha-amylase: treS.
Maltose => D-Glucose + Amylose. Amylose + n D-Glucose <=> n Maltose (R05196, EC 2.4.1.25). Catalysed by 4-alpha-glucanotransferase: malQ.
Maltodextrin => Maltose. Maltodextrin + H2O <=> Maltose (R11262, EC 3.2.1.1). Catalysed by maltose alpha-D-glucosyltransferase / alpha-amylase: treS.
beta-D-Glucoside => D-Glucose. beta-D-Glucoside + H2O <=> D-Glucose + ROH (R03527, EC 3.2.1.21). Catalysed by beta-glucosidase: bglX.
